Phosphatidylglycerol biosynthesis in Pantherophis guttatus

Class: Phospholipid metabolism. Proteins placed by automatic annotation (unreviewed entries).

Sub-pathway: phosphatidylglycerol from CDP-diacylglycerol
Step 1 of 2: CDP-diacylglycerol--glycerol-3-phosphate 1-phosphatidyltransferase (EC 2.7.8.5). Genes: PGS1 (A0A6P9BCZ6)
  a CDP-1,2-diacyl-sn-glycerol + sn-glycerol 3-phosphate = a 1,2-diacyl-sn-glycero-3-phospho-(1'-sn-glycero-3'-phosphate) + CMP + H(+) [RHEA:12593]
